A KEGG organism pathway
Organism: Coriobacterium glomerans (Prokaryotes > Bacteria > Actinomycetota > Coriobacterium)
The steps and any description are KEGG's general ones. This genome's genes are matched to them by orthology.

## Reaction sequence 1
Step 1: L-Serine => O-Acetyl-L-serine. L-Serine + Acetyl-CoA <=> O-Acetyl-L-serine + CoA (R00586, EC 2.3.1.30). Catalysed by serine O-acetyltransferase: Corgl_0084.
Step 2: O-Acetyl-L-serine + Hydrogen sulfide => L-Cysteine. O-Acetyl-L-serine + Hydrogen sulfide <=> L-Cysteine + Acetate (R00897, EC 2.5.1.47). Catalysed by cysteine synthase: Corgl_0623.

## Further reactions
3'-Phosphoadenylyl sulfate => Adenylyl sulfate. 3'-Phosphoadenylyl sulfate + H2O <=> Adenylyl sulfate + Orthophosphate (R00508, EC 3.1.3.7). Catalysed by bifunctional oligoribonuclease and PAP phosphatase NrnA: Corgl_1041.
O-Succinyl-L-homoserine + Hydrogen sulfide => Succinate + L-Homocysteine. O-Succinyl-L-homoserine + Hydrogen sulfide <=> L-Homocysteine + Succinate (R01288, EC 2.5.1.48). Catalysed by cystathionine gamma-synthase: Corgl_0816.

## Compounds on the reference map, across all species
Acetate; Succinate; 3'-Phosphoadenylyl sulfate; Adenosine 3',5'-bisphosphate; Sulfate; L-Serine; L-Methionine; Acetaldehyde; Sulfur; Sulfite; L-Cysteine; L-Homocysteine; Adenylyl sulfate; Taurine; L-Homoserine; Hydrogen sulfide; Thiosulfate; Methanethiol; Acrylic acid; Dimethyl sulfide; Propenoyl-CoA; O-Acetyl-L-serine; 3-Hydroxypropanoate; O-Succinyl-L-homoserine; 4-Methylthio-2-oxobutanoic acid; Trithionate; Tetrathionate; S-Methyl-L-methionine; 2-(Methylthio)ethanesulfonate; S,S-Dimethyl-beta-propiothetin; 3-(Methylthio)propanoate; Dimethyl sulfone; Dimethyl sulfoxide; Methanesulfonic acid; Alkanesulfonate; S-Sulfanylglutathione; Polysulfide; 3-(Methylthio)propanoyl-CoA; 3-(Methylthio)acryloyl-CoA; (2R)-2-Hydroxy-4-(methylsulfanyl)butanoate; (2R)-4-(Dimethylsulfaniumyl)-2-hydroxybutanoate; Protein-trisulfide; 3-Aminopropyl(dimethyl)sulfanium; 3-Dimethylsulfoniopropionaldehyde

The pathway described above: Sulfur metabolism - Coriobacterium glomerans
KEGG pathway cgo00920
Class: Metabolism > Energy metabolism

Sulfur is an essential element for life and the metabolism of organic sulfur compounds plays an important role in the global sulfur cycle. Sulfur occurs in various oxidation states ranging from +6 in sulfate to -2 in sulfide (H2S). Sulfate reduction can occur in both an energy consuming assimilatory pathway and an energy producing dissimilatory pathway. The assimilatory pathway, which is found in a wide range of organisms, produces reduced sulfur compounds for the biosynthesis of S-containing amino acids and does not lead to direct excretion of sulfide. In the dissimilatory pathway, which is restricted to obligatory anaerobic bacterial and archaeal lineages, sulfate (or sulfur) is the terminal electron acceptor of the respiratory chain producing large quantities of inorganic sulfide. Both pathways start from the activation of sulfate by reaction with ATP to form adenylyl sulfate (APS). In the assimilatory pathway APS is converted to 3'-phosphoadenylyl sulfate (PAPS) and then reduced to sulfite, and sulfite is further reduced to sulfide by the assimilatory sulfite reductase. In the dissimilatory pathway APS is directly reduced to sulfite, and sulfite is further reduced to sulfide by the dissimilatory sulfite reductase. The capacity for oxidation of sulfur is quite widespread among bacteria and archaea, comprising phototrophs and chemolithoautotrophs. The SOX (sulfur-oxidation) system is a well-known sulfur oxidation pathway and is found in both photosynthetic and non-photosynthetic sulfur-oxidizing bacteria. Green sulfur bacteria and purple sulfur bacteria carry out anoxygenic photosynthesis with reduced sulfur compounds such as sulfide and elemental sulfur, as well as thiosulfate (in some species with the SOX system), as the electron donor for photoautotrophic growth. In some chemolithoautotrophic sulfur oxidizers (such as Thiobacillus denitrificans), it has been suggested that dissimilatory sulfur reduction enzymes operate in the reverse direction, forming a sulfur oxidation pathway from sulfite to APS and then to sulfate.

## Modules complete in this genome
Cysteine biosynthesis, serine => cysteine (M00021)

## Related pathways
Glycine, serine and threonine metabolism; Cysteine and methionine metabolism; Propanoate metabolism; Methane metabolism; Other carbon fixation pathways
